Ascorbate and aldarate metabolism in Virgibacillus doumboii
Subsystem of 2697503.3 (emmamglass/ProbioticsAndWomensHealth), a genome-scale metabolic model of Virgibacillus doumboii. It holds 6 reactions and 10 genes.
The model file names no subsystems; reactions are grouped by the subsystem or pathway that their identifiers have in BiGG, VMH, KEGG or MetaCyc, so a group may be only a fragment of its pathway.
Gene identifiers with a prefix, such as vig:BKP57_12415, appear to be sequence matches in KEGG and can belong to other species.

1. rxn07486, EC 2.7.1.69
   L-Ascorbate + Protein N-pros-phosphohistidine <=> L-Ascorbate 6-phosphate + Protein histidine  (cytosol)
   Genes: vig:BKP57_12415 or vig:BKP57_12410 or acac:EYQ97_06305 or adc:FOC79_05775

2. L-ascorbate 6-phosphate lactonase, EC 3.1.1.-
   H2O + L-Ascorbate 6-phosphate <=> 3-keto-L-gulonate-6-phosphate  (cytosol)
   Genes: pbd:PBOR_25150

3. L-Gulono-1,4-Lactone:Oxygen 2-Oxidoreductase, EC 1.1.3.8
   L-Gulonolactone + O2 => L-xylo-Hexulonolactone + H2O2  (cytosol)
   Genes: riv:Riv7116_6302

4. rxn00449, EC 1.1.3.8
   L-Ascorbate + H+ <=> L-xylo-Hexulonolactone  (cytosol)
   Genes: riv:Riv7116_6302

5. D-Glucuronolactone:NAD+ oxidoreductase, EC 1.2.1.3
   Glucurone + 2 H2O + NAD <=> D-Glucarate + NADH + 3 H+  (cytosol)
   Genes: lao:AOX59_05005 or sld:T261_0279

6. L-Galactose:Nad+ 1-Oxidoreductase, EC 1.1.1.122, 1.1.1.316
   L-Galactose + NAD <=> L-Galactono-1,4-lactone + NADH + H+  (cytosol)
   Genes: rhoz:GXP67_16440 or psez:HME7025_00786